AMP biosynthesis via salvage pathway in Phycicoccus duodecadis

Class: Purine metabolism. Proteins placed by automatic annotation (unreviewed entries).

Sub-pathway: AMP from ADP
Step 1 of 1: adenylate kinase (EC 2.7.4.3). Genes: adk (ATL31_1073, A0A2N3YHF2)
  AMP + ATP = 2 ADP [RHEA:12973]

Sub-pathway: AMP from adenine
Step 1 of 1: adenine phosphoribosyltransferase (EC 2.4.2.7). Genes: apt (ATL31_0220, A0A2N3YF45)
  AMP + diphosphate = 5-phospho-alpha-D-ribose 1-diphosphate + adenine [RHEA:16609]
